# Cysteine and methionine metabolism - Runella slithyformis
KEGG pathway rsi00270
Organism: Runella slithyformis (Prokaryotes > Bacteria > Bacteroidota > Runella)
Derived from the reference map by orthology, which does not show that the pathway is active here.
Class: Metabolism > Amino acid metabolism

Cysteine and methionine are sulfur-containing amino acids. Cysteine is synthesized from serine through different pathways in different organism groups. In bacteria and plants, cysteine is converted from serine (via acetylserine) by transfer of hydrogen sulfide. In animals, methionine-derived homocysteine is used as sulfur source and its condensation product with serine (cystathionine) is converted to cysteine. Cysteine is metabolized to pyruvate in multiple routes. Methionine is an essential amino acid, which animals cannot synthesize. In bacteria and plants, methionine is synthesized from aspartate. S-Adenosylmethionine (SAM), synthesized from methionine and ATP, is a methyl group donor in many important transfer reactions including DNA methylation for regulation of gene expression. SAM may also be used to regenerate methionine in the methionine salvage pathway.

Methionine biosynthesis, aspartate => homoserine => methionine (module M00017, complete in this genome):
(1) L-Aspartate => 4-Phospho-L-aspartate. ATP + L-Aspartate <=> ADP + 4-Phospho-L-aspartate (R00480, EC 2.7.2.4). Catalysed by aspartate kinase: Runsl_1054; bifunctional aspartokinase / homoserine dehydrogenase 1: Runsl_0408.
(2) 4-Phospho-L-aspartate => L-Aspartate 4-semialdehyde. L-Aspartate 4-semialdehyde + Orthophosphate + NADP+ <=> 4-Phospho-L-aspartate + NADPH + H+ (R02291, EC 1.2.1.11). Catalysed by aspartate-semialdehyde dehydrogenase: Runsl_2821.
(3) L-Aspartate 4-semialdehyde <=> L-Homoserine. L-Homoserine + NAD+ <=> L-Aspartate 4-semialdehyde + NADH + H+ (R01773, EC 1.1.1.3). Catalysed by bifunctional aspartokinase / homoserine dehydrogenase 1: Runsl_0408. Alternatively: L-Homoserine + NADP+ <=> L-Aspartate 4-semialdehyde + NADPH + H+ (R01775, EC 1.1.1.3). Catalysed by bifunctional aspartokinase / homoserine dehydrogenase 1: Runsl_0408.
(4) L-Homoserine <=> O-Succinyl-L-homoserine. Succinyl-CoA + L-Homoserine <=> CoA + O-Succinyl-L-homoserine (R01777, EC 2.3.1.46). Catalysed by homoserine O-acetyltransferase/O-succinyltransferase: Runsl_5310.
(5) O-Succinyl-L-homoserine => L-Cystathionine. O-Succinyl-L-homoserine + L-Cysteine <=> L-Cystathionine + Succinate (R03260, EC 2.5.1.48). Catalysed by cystathionine gamma-synthase: Runsl_4322.
(6) From the product of step 3: L-Homoserine => O-Phospho-L-homoserine. ATP + L-Homoserine <=> ADP + O-Phospho-L-homoserine (R01771, EC 2.7.1.39). Catalysed by homoserine kinase: Runsl_3038.
(7) O-Phospho-L-homoserine => L-Cystathionine. Reaction R13363. No gene is listed for this step.
(8) L-Cystathionine => L-Homocysteine. L-Cystathionine + H2O <=> L-Homocysteine + Ammonia + Pyruvate (R01286, EC 4.4.1.13). Catalysed by cysteine-S-conjugate beta-lyase: Runsl_4639.
(9) L-Homocysteine => L-Methionine. 5-Methyltetrahydrofolate + L-Homocysteine <=> Tetrahydrofolate + L-Methionine (R00946, EC 2.1.1.13). Catalysed by 5-methyltetrahydrofolate--homocysteine methyltransferase: Runsl_5296. Alternatively: 5-Methyltetrahydropteroyltri-L-glutamate + L-Homocysteine <=> Tetrahydropteroyltri-L-glutamate + L-Methionine (R04405, EC 2.1.1.14). Catalysed by 5-methyltetrahydropteroyltriglutamate--homocysteine methyltransferase: Runsl_4794.

Methionine degradation (module M00035, partly present):
(1) L-Methionine => S-Adenosyl-L-methionine. Orthophosphate + Diphosphate + S-Adenosyl-L-methionine <=> ATP + L-Methionine + H2O (R00177, EC 2.5.1.6). Catalysed by S-adenosylmethionine synthetase: Runsl_0389, Runsl_4707.
(2) S-Adenosyl-L-methionine => S-Adenosyl-L-homocysteine. S-Adenosyl-L-methionine + DNA cytosine <=> S-Adenosyl-L-homocysteine + 5-Methylcytosine in DNA (R04858, EC 2.1.1.37). Catalysed by DNA (cytosine-5)-methyltransferase 1: Runsl_0939, Runsl_1222, Runsl_5098, Runsl_5852.
(3) S-Adenosyl-L-homocysteine => L-Homocysteine. S-Adenosyl-L-homocysteine + H2O <=> Adenosine + L-Homocysteine (R00192, EC 3.13.2.1). Catalysed by adenosylhomocysteinase: Runsl_4706.
(4) L-Serine + L-Homocysteine => L-Cystathionine. Reaction R01290. No gene is listed for this step.

Further reactions:
5'-Methylthioadenosine => 5-Methylthio-D-ribose. 5'-Methylthioadenosine + H2O <=> Adenine + 5-Methylthio-D-ribose (R01401, EC 3.2.2.9). Catalysed by adenosylhomocysteine nucleosidase: Runsl_1715.
5-Methylthio-D-ribose => S-Methyl-5-thio-D-ribose 1-phosphate. ATP + 5-Methylthio-D-ribose <=> ADP + S-Methyl-5-thio-D-ribose 1-phosphate (R04143, EC 2.7.1.100). Catalysed by 5-methylthioribose kinase: Runsl_5012.
5'-Methylthioadenosine => S-Methyl-5-thio-D-ribose 1-phosphate. 5'-Methylthioadenosine + Orthophosphate <=> Adenine + S-Methyl-5-thio-D-ribose 1-phosphate (R01402, EC 2.4.2.28). Catalysed by purine-nucleoside/S-methyl-5'-thioadenosine phosphorylase / adenosine deaminase: Runsl_5238.
S-Adenosyl-L-homocysteine => S-Ribosyl-L-homocysteine. S-Adenosyl-L-homocysteine + H2O <=> S-Ribosyl-L-homocysteine + Adenine (R00194, EC 3.2.2.9). Catalysed by adenosylhomocysteine nucleosidase: Runsl_1715.
L-Serine <=> O-Acetyl-L-serine. L-Serine + Acetyl-CoA <=> O-Acetyl-L-serine + CoA (R00586, EC 2.3.1.30). Catalysed by serine O-acetyltransferase: Runsl_4517.
Methanethiol => L-Methionine. O-Acetyl-L-homoserine + Methanethiol <=> L-Methionine + Acetate (R00651, EC 2.5.1.49). Catalysed by O-acetylhomoserine (thiol)-lyase: Runsl_5387.
L-Homoserine => O-Acetyl-L-homoserine. Acetyl-CoA + L-Homoserine <=> CoA + O-Acetyl-L-homoserine (R01776, EC 2.3.1.31). Catalysed by homoserine O-acetyltransferase/O-succinyltransferase: Runsl_5310.
O-Acetyl-L-homoserine => L-Homocysteine. O-Acetyl-L-homoserine + Hydrogen sulfide <=> L-Homocysteine + Acetate (R01287, EC 2.5.1.49). Catalysed by O-acetylhomoserine (thiol)-lyase: Runsl_5387.
O-Acetyl-L-homoserine => L-Homocysteine. O-Acetyl-L-homoserine + Thiosulfate + Thioredoxin + H+ <=> L-Homocysteine + Sulfite + Thioredoxin disulfide + Acetate (R02026). Catalysed by cystathionine gamma-synthase: Runsl_4322; O-acetylhomoserine (thiol)-lyase: Runsl_5387.
O-Acetyl-L-homoserine => L-Cystathionine. O-Acetyl-L-homoserine + L-Cysteine <=> L-Cystathionine + Acetate (R03217, EC 2.5.1.48). Catalysed by cystathionine gamma-synthase: Runsl_4322.
O-Succinyl-L-homoserine => 2-Oxobutanoate. O-Succinyl-L-homoserine + H2O <=> 2-Oxobutanoate + Succinate + Ammonia (R00999, EC 2.5.1.48). Catalysed by cystathionine gamma-synthase: Runsl_4322.
2-Oxobutanoate <=> (S)-2-Aminobutanoate. (S)-2-Aminobutanoate + 2-Oxoglutarate <=> 2-Oxobutanoate + L-Glutamate (R10991, EC 2.6.1.42). Catalysed by branched-chain amino acid aminotransferase: Runsl_2120, Runsl_3138.
O-Succinyl-L-homoserine => L-Homocysteine. O-Succinyl-L-homoserine + Hydrogen sulfide <=> L-Homocysteine + Succinate (R01288, EC 2.5.1.48, 2.5.1.-). Catalysed by cystathionine gamma-synthase: Runsl_4322; O-succinylhomoserine sulfhydrylase: Runsl_2129.
L-Cysteine <=> Pyruvate. L-Cysteine + H2O <=> Hydrogen sulfide + Pyruvate + Ammonia (R00782, EC 4.4.1.13). Catalysed by cysteine-S-conjugate beta-lyase: Runsl_4639.
3-Sulfino-L-alanine => 3-Sulfinylpyruvate. 3-Sulfino-L-alanine + 2-Oxoglutarate <=> 3-Sulfinylpyruvate + L-Glutamate (R02619, EC 2.6.1.1). Catalysed by aspartate aminotransferase: Runsl_5113.
L-Cysteine <=> Mercaptopyruvate. L-Cysteine + 2-Oxoglutarate <=> Mercaptopyruvate + Glutamate (R00896, EC 2.6.1.1). Catalysed by aspartate aminotransferase: Runsl_5113.
L-Cysteate <=> 3-Sulfopyruvate. L-Cysteate + 2-Oxoglutarate <=> 3-Sulfopyruvate + L-Glutamate (R02433, EC 2.6.1.1). Catalysed by aspartate aminotransferase: Runsl_5113.
L-Cystine => Thiocysteine. L-Cystine + H2O <=> Pyruvate + Ammonia + Thiocysteine (R02408, EC 4.4.1.13). Catalysed by cysteine-S-conjugate beta-lyase: Runsl_4639.
L-Serine => Dehydroalanine. L-Serine <=> Dehydroalanine + H2O (R00590, EC 4.3.1.17). Catalysed by L-serine dehydratase: Runsl_0589, Runsl_4231.
O-Phospho-L-serine <=> 3-Phosphonooxypyruvate. O-Phospho-L-serine + 2-Oxoglutarate <=> 3-Phosphonooxypyruvate + L-Glutamate (R04173, EC 2.6.1.52). Catalysed by phosphoserine aminotransferase: Runsl_2116, Runsl_5622.
3-Phosphonooxypyruvate <=> 3-Phospho-D-glycerate. 3-Phospho-D-glycerate + NAD+ <=> 3-Phosphonooxypyruvate + NADH + H+ (R01513, EC 1.1.1.95). Catalysed by D-3-phosphoglycerate dehydrogenase / 2-oxoglutarate reductase: Runsl_0073, Runsl_5090.
O-Acetyl-L-serine => S-Sulfo-L-cysteine. O-Acetyl-L-serine + Thiosulfate <=> S-Sulfo-L-cysteine + Acetate (R03132, EC 2.5.1.144). Catalysed by S-sulfo-L-cysteine synthase (O-acetyl-L-serine-dependent): Runsl_0843.
L-Methionine S-oxide => L-Methionine. L-Methionine + Thioredoxin disulfide + H2O <=> L-Methionine S-oxide + Thioredoxin (R02025, EC 1.8.4.14). Catalysed by L-methionine (R)-S-oxide reductase: Runsl_1095.
(2R)-3-Sulfolactate <=> 3-Sulfopyruvate. (2R)-3-Sulfolactate + NAD+ <=> 3-Sulfopyruvate + NADH + H+ (R07136, EC 1.1.1.37). Catalysed by malate dehydrogenase: Runsl_1624.

Modules complete in this genome:
Methionine biosynthesis, aspartate => homoserine => methionine (M00017)
